Coenzyme metabolism > coenzyme A biosynthesis > phosphopantothenoylcysteine synthetase
Lolium perenne, MapMan bin assignment (PLAZA 5.0)

Identifier: 7.4.3
Parent bin: Coenzyme metabolism > coenzyme A biosynthesis

Genes assigned to this bin (2):
- V3.Lp_chr4_0G20356
- V3.Lp_chr7_0.1G6994
